Glutathione metabolism in unclassified Sutterella (metagenomic species pangenome msp_0741)
Subsystem of Gut microbiome atlas model msp_0741, a genome-scale metabolic model of unclassified Sutterella (metagenomic species pangenome msp_0741). It holds 7 reactions.
The model file names no subsystems; reactions are grouped by the subsystem or pathway that their identifiers have in BiGG, VMH, KEGG or MetaCyc, so a group may be only a fragment of its pathway.

1. Isocitrate:NADP+ oxidoreductase (decarboxylating), EC 1.1.1.42
   NADP + Isocitrate => NADPH + CO2 + 2-Oxoglutarate  (cytosol)

2. glutathione hydralase (periplasmic), EC 2.3.2.2, 3.4.11.4
   H2O + GSH <=> L-Glutamate + Cys-Gly  (cytosol)

3. L-Glutamate:L-cysteine gamma-ligase (ADP-forming), EC 6.3.2.2
   ATP + L-Glutamate + L-Cysteine => ADP + Phosphate + H+ + gamma-Glutamylcysteine  (cytosol)

4. membrane alanyl aminopeptidase, EC 3.4.11.2, 3.4.11.1, 3.4.11.23, 3.4.13.3
   H2O + Cys-Gly <=> Glycine + L-Cysteine  (cytosol)

5. (5-Glutamyl)-peptide:amino-acid 5-glutamyltransferase, EC 2.3.2.2
   GSH + L-Amino acid <=> Cys-Gly + (5-L-Glutamyl)-L-amino acid  (cytosol)

6. 2'-deoxyribonucleoside-diphosphate:tryparedoxin-disulfide, EC 1.17.4.1
   H2O + 2'-Deoxyribonucleoside diphosphate + Tryparedoxin disulfide => 2 H+ + Ribonucleoside diphosphate + Tryparedoxin  (cytosol)

7. 2'-deoxyribonucleoside-diphosphate:trypanothione-disulfide, EC 1.17.4.1
   TSH + Ribonucleoside diphosphate => H2O + TSST + 2'-Deoxyribonucleoside diphosphate  (cytosol)